Organism: Alteribacter lacisalsi. Proteins placed by automatic annotation (unreviewed entries).

Sub-pathway: glycine from L-threonine
Step 1 of 2: L-threonine 3-dehydrogenase (EC 1.1.1.103). Genes: tdh (CR205_05695, A0A2W0HMI6)
  L-threonine + NAD(+) = (2S)-2-amino-3-oxobutanoate + NADH + H(+) [RHEA:13161]

Pathway: L-threonine degradation via oxydo-reductase pathway (amino-acid degradation) in Alteribacter lacisalsi.
